Organism: Homo sapiens
Evidence: text mining, prediction, high-throughput screens or automatic expansion of pathway diagrams; not curated as such by hand

Text-mined or predicted regulation:
Transcription factors without a cited paper, each regulates transcription of [this gene product]: CEBPA, CTCF, EGR1, ETS1, FOS, FOXA1, FOXP1, GATA2, GATA3, HNF4A, MITF, SPI1, STAT1, TFAP2C, ZNF263 [PAZAR, DoRothEA confidence D]; E2F1 [ARACNe-GTEx, PAZAR, DoRothEA confidence D]; EP300 [ENCODE-distal]; JUND, SP1 [ENCODE-proximal]

Target: ADGRL1
Identifier: O94910
Protein name: Adhesion G protein-coupled receptor L1